Organism: Pseudomonas reidholzensis. Proteins placed by automatic annotation (unreviewed entries).

Sub-pathway: sulfite from sulfate
Step 1 of 3: sulfate adenylyltransferase (EC 2.7.7.4). Genes: cysD (CCOS865_01016, A0A383RNZ4), cysNC (CCOS865_01017, A0A383RQZ9)
  sulfate + ATP + H(+) = adenosine 5'-phosphosulfate + diphosphate [RHEA:18133]

Pathway: hydrogen sulfide biosynthesis (sulfur metabolism) in Pseudomonas reidholzensis.
